# Rsa1.0_03957.1_g00002.1 targets

Organism: Raphanus sativus
Source: PlantRegMap
Method: promoter motif matches that lie in conserved elements or pass the FunTFBS conservation filter

Targets with a functional binding site (FunTFBS) (102):
Rsa1.0_03300.1_g00004.1, Rsa1.0_02222.1_g00006.1, Rsa1.0_01437.1_g00008.1, Rsa1.0_00556.1_g00003.1, Rsa1.0_00107.1_g00057.1, Rsa1.0_00056.1_g00003.1, Rsa1.0_00009.1_g00030.1, Rsa1.0_00111.1_g00002.1, Rsa1.0_03427.1_g00003.1, Rsa1.0_00369.1_g00005.1, Rsa1.0_00083.1_g00017.1, Rsa1.0_00111.1_g00001.1, Rsa1.0_00235.1_g00024.1, Rsa1.0_00423.1_g00010.1, Rsa1.0_02772.1_g00002.1, Rsa1.0_03602.1_g00001.1, Rsa1.0_06566.1_g00001.1, Rsa1.0_01751.1_g00002.1, Rsa1.0_00819.1_g00012.1, Rsa1.0_01738.1_g00001.1, Rsa1.0_02257.1_g00001.1, Rsa1.0_02153.1_g00005.1, Rsa1.0_00076.1_g00006.1, Rsa1.0_02271.1_g00002.1, Rsa1.0_02196.1_g00008.1,
Rsa1.0_00237.1_g00043.1, Rsa1.0_00668.1_g00012.1, Rsa1.0_01119.1_g00006.1, Rsa1.0_03757.1_g00003.1, Rsa1.0_01591.1_g00011.1, Rsa1.0_00068.1_g00009.1, Rsa1.0_03757.1_g00002.1, Rsa1.0_01227.1_g00002.1, Rsa1.0_02848.1_g00007.1, Rsa1.0_00204.1_g00022.1, Rsa1.0_00651.1_g00004.1, Rsa1.0_00356.1_g00017.1, Rsa1.0_00684.1_g00008.1, Rsa1.0_00093.1_g00004.1, Rsa1.0_03602.1_g00002.1, Rsa1.0_04475.1_g00001.1, Rsa1.0_00565.1_g00008.1, Rsa1.0_01562.1_g00002.1, Rsa1.0_00802.1_g00004.1, Rsa1.0_03118.1_g00002.1, Rsa1.0_00250.1_g00017.1, Rsa1.0_03775.1_g00004.1, Rsa1.0_00001.1_g00012.1, Rsa1.0_05621.1_g00001.1, Rsa1.0_00075.1_g00009.1,
Rsa1.0_01591.1_g00012.1, Rsa1.0_06797.1_g00002.1, Rsa1.0_04535.1_g00006.1, Rsa1.0_03623.1_g00002.1, Rsa1.0_02397.1_g00002.1, Rsa1.0_00846.1_g00006.1, Rsa1.0_01079.1_g00006.1, Rsa1.0_03617.1_g00001.1, Rsa1.0_00094.1_g00013.1, Rsa1.0_00020.1_g00029.1, Rsa1.0_01441.1_g00007.1, Rsa1.0_02666.1_g00004.1, Rsa1.0_01285.1_g00015.1, Rsa1.0_00257.1_g00001.1, Rsa1.0_00238.1_g00003.1, Rsa1.0_04021.1_g00002.1, Rsa1.0_00053.1_g00016.1, Rsa1.0_03118.1_g00003.1, Rsa1.0_01941.1_g00009.1, Rsa1.0_04478.1_g00004.1, Rsa1.0_01445.1_g00007.1, Rsa1.0_05206.1_g00003.1, Rsa1.0_01751.1_g00006.1, Rsa1.0_03437.1_g00003.1, Rsa1.0_00016.1_g00102.1,
Rsa1.0_01611.1_g00006.1, Rsa1.0_00055.1_g00038.1, Rsa1.0_00424.1_g00003.1, Rsa1.0_00837.1_g00004.1, Rsa1.0_01693.1_g00004.1, Rsa1.0_00571.1_g00023.1, Rsa1.0_00128.1_g00049.1, Rsa1.0_00100.1_g00046.1, Rsa1.0_02393.1_g00003.1, Rsa1.0_00016.1_g00103.1, Rsa1.0_01397.1_g00003.1, Rsa1.0_00187.1_g00010.1, Rsa1.0_00779.1_g00011.1, Rsa1.0_03660.1_g00001.1, Rsa1.0_00132.1_g00014.1, Rsa1.0_00809.1_g00012.1, Rsa1.0_01729.1_g00012.1, Rsa1.0_00047.1_g00017.1, Rsa1.0_00977.1_g00010.1, Rsa1.0_00749.1_g00004.1, Rsa1.0_05083.1_g00002.1, Rsa1.0_00730.1_g00005.1, Rsa1.0_00114.1_g00017.1, Rsa1.0_00050.1_g00013.1, Rsa1.0_06183.1_g00002.1,
Rsa1.0_00789.1_g00008.1, Rsa1.0_00373.1_g00002.1

Targets with a motif in a conserved element (400):
Rsa1.0_06784.1_g00001.1, Rsa1.0_00951.1_g00018.1, Rsa1.0_04612.1_g00002.1, Rsa1.0_03644.1_g00002.1, Rsa1.0_01531.1_g00003.1, Rsa1.0_00713.1_g00010.1, Rsa1.0_01171.1_g00001.1, Rsa1.0_00838.1_g00007.1, Rsa1.0_02459.1_g00008.1, Rsa1.0_00416.1_g00005.1, Rsa1.0_04423.1_g00001.1, Rsa1.0_06989.1_g00003.1, Rsa1.0_00087.1_g00005.1, Rsa1.0_01552.1_g00005.1, Rsa1.0_01472.1_g00006.1, Rsa1.0_00182.1_g00008.1, Rsa1.0_00044.1_g00013.1, Rsa1.0_01061.1_g00014.1, Rsa1.0_00034.1_g00007.1, Rsa1.0_02297.1_g00005.1, Rsa1.0_00529.1_g00002.1, Rsa1.0_00201.1_g00021.1, Rsa1.0_02313.1_g00001.1, Rsa1.0_02976.1_g00006.1, Rsa1.0_00376.1_g00013.1,
Rsa1.0_01376.1_g00003.1, Rsa1.0_00985.1_g00010.1, Rsa1.0_01537.1_g00021.1, Rsa1.0_00255.1_g00002.1, Rsa1.0_01372.1_g00006.1, Rsa1.0_03107.1_g00004.1, Rsa1.0_06753.1_g00002.1, Rsa1.0_02362.1_g00002.1, Rsa1.0_00639.1_g00008.1, Rsa1.0_00168.1_g00005.1, Rsa1.0_03382.1_g00004.1, Rsa1.0_00116.1_g00035.1, Rsa1.0_00060.1_g00015.1, Rsa1.0_01458.1_g00014.1, Rsa1.0_02413.1_g00004.1, Rsa1.0_03556.1_g00001.1, Rsa1.0_00004.1_g00031.1, Rsa1.0_02459.1_g00009.1, Rsa1.0_00245.1_g00019.1, Rsa1.0_01489.1_g00003.1, Rsa1.0_00189.1_g00008.1, Rsa1.0_00237.1_g00022.1, Rsa1.0_01207.1_g00003.1, Rsa1.0_00037.1_g00053.1, Rsa1.0_00108.1_g00031.1,
Rsa1.0_00067.1_g00037.1, Rsa1.0_04055.1_g00003.1, Rsa1.0_00467.1_g00010.1, Rsa1.0_02144.1_g00001.1, Rsa1.0_04396.1_g00002.1, Rsa1.0_00600.1_g00013.1, Rsa1.0_00157.1_g00027.1, Rsa1.0_04106.1_g00002.1, Rsa1.0_01081.1_g00036.1, Rsa1.0_00309.1_g00007.1, Rsa1.0_00703.1_g00009.1, Rsa1.0_00969.1_g00003.1, Rsa1.0_00254.1_g00012.1, Rsa1.0_02477.1_g00005.1, Rsa1.0_00913.1_g00005.1, Rsa1.0_00683.1_g00007.1, Rsa1.0_00510.1_g00005.1, Rsa1.0_00675.1_g00017.1, Rsa1.0_01157.1_g00005.1, Rsa1.0_06344.1_g00004.1, Rsa1.0_00327.1_g00006.1, Rsa1.0_00473.1_g00018.1, Rsa1.0_01161.1_g00008.1, Rsa1.0_03852.1_g00001.1, Rsa1.0_00736.1_g00006.1,
Rsa1.0_00003.1_g00004.1, Rsa1.0_03233.1_g00004.1, Rsa1.0_00028.1_g00017.1, Rsa1.0_05032.1_g00003.1, Rsa1.0_00717.1_g00008.1, Rsa1.0_00015.1_g00084.1, Rsa1.0_00442.1_g00002.1, Rsa1.0_00244.1_g00002.1, Rsa1.0_03100.1_g00002.1, Rsa1.0_01390.1_g00003.1, Rsa1.0_01696.1_g00013.1, Rsa1.0_00092.1_g00028.1, Rsa1.0_01466.1_g00004.1, Rsa1.0_02239.1_g00004.1, Rsa1.0_02676.1_g00002.1, Rsa1.0_05015.1_g00004.1, Rsa1.0_00359.1_g00008.1, Rsa1.0_00411.1_g00009.1, Rsa1.0_02888.1_g00004.1, Rsa1.0_01236.1_g00009.1, Rsa1.0_01053.1_g00004.1, Rsa1.0_00218.1_g00008.1, Rsa1.0_01450.1_g00003.1, Rsa1.0_00455.1_g00002.1, Rsa1.0_00065.1_g00060.1,
Rsa1.0_00012.1_g00007.1, Rsa1.0_00112.1_g00011.1, Rsa1.0_00457.1_g00009.1, Rsa1.0_00123.1_g00030.1, Rsa1.0_02347.1_g00002.1, Rsa1.0_06390.1_g00002.1, Rsa1.0_01231.1_g00003.1, Rsa1.0_00414.1_g00007.1, Rsa1.0_00045.1_g00066.1, Rsa1.0_02229.1_g00006.1, Rsa1.0_01149.1_g00019.1, Rsa1.0_00337.1_g00005.1, Rsa1.0_01312.1_g00004.1, Rsa1.0_04670.1_g00002.1, Rsa1.0_02265.1_g00003.1, Rsa1.0_03425.1_g00002.1, Rsa1.0_00612.1_g00017.1, Rsa1.0_06712.1_g00001.1, Rsa1.0_00215.1_g00008.1, Rsa1.0_03849.1_g00003.1, Rsa1.0_02120.1_g00006.1, Rsa1.0_00302.1_g00022.1, Rsa1.0_06399.1_g00001.1, Rsa1.0_00087.1_g00007.1, Rsa1.0_06883.1_g00001.1,
Rsa1.0_01452.1_g00010.1, Rsa1.0_00100.1_g00019.1, Rsa1.0_00015.1_g00018.1, Rsa1.0_00023.1_g00014.1, Rsa1.0_01191.1_g00008.1, Rsa1.0_00215.1_g00023.1, Rsa1.0_00623.1_g00018.1, Rsa1.0_02987.1_g00001.1, Rsa1.0_00373.1_g00011.1, Rsa1.0_01782.1_g00010.1, Rsa1.0_00601.1_g00016.1, Rsa1.0_00637.1_g00003.1, Rsa1.0_05015.1_g00003.1, Rsa1.0_02041.1_g00002.1, Rsa1.0_01393.1_g00001.1, Rsa1.0_00018.1_g00072.1, Rsa1.0_00216.1_g00020.1, Rsa1.0_00512.1_g00004.1, Rsa1.0_00300.1_g00004.1, Rsa1.0_01322.1_g00011.1, Rsa1.0_00265.1_g00001.1, Rsa1.0_01018.1_g00013.1, Rsa1.0_02406.1_g00009.1, Rsa1.0_00948.1_g00005.1, Rsa1.0_02625.1_g00010.1,
Rsa1.0_00211.1_g00028.1, Rsa1.0_04887.1_g00003.1, Rsa1.0_00133.1_g00014.1, Rsa1.0_06344.1_g00001.1, Rsa1.0_01733.1_g00001.1, Rsa1.0_00224.1_g00038.1, Rsa1.0_00708.1_g00007.1, Rsa1.0_00239.1_g00016.1, Rsa1.0_00109.1_g00013.1, Rsa1.0_02385.1_g00003.1, Rsa1.0_01692.1_g00001.1, Rsa1.0_00100.1_g00018.1, Rsa1.0_00064.1_g00030.1, Rsa1.0_01971.1_g00002.1, Rsa1.0_02628.1_g00006.1, Rsa1.0_00171.1_g00012.1, Rsa1.0_02964.1_g00002.1, Rsa1.0_00486.1_g00013.1, Rsa1.0_03174.1_g00002.1, Rsa1.0_00224.1_g00005.1, Rsa1.0_03590.1_g00002.1, Rsa1.0_00679.1_g00013.1, Rsa1.0_00512.1_g00003.1, Rsa1.0_00873.1_g00003.1, Rsa1.0_00241.1_g00010.1,
Rsa1.0_04632.1_g00001.1, Rsa1.0_00093.1_g00021.1, Rsa1.0_01868.1_g00001.1, Rsa1.0_00047.1_g00003.1, Rsa1.0_01132.1_g00001.1, Rsa1.0_00835.1_g00002.1, Rsa1.0_01534.1_g00008.1, Rsa1.0_00065.1_g00043.1, Rsa1.0_00712.1_g00006.1, Rsa1.0_00989.1_g00002.1, Rsa1.0_02204.1_g00009.1, Rsa1.0_01393.1_g00002.1, Rsa1.0_00500.1_g00007.1, Rsa1.0_00083.1_g00031.1, Rsa1.0_00661.1_g00006.1, Rsa1.0_01344.1_g00003.1, Rsa1.0_03001.1_g00002.1, Rsa1.0_03414.1_g00004.1, Rsa1.0_00752.1_g00011.1, Rsa1.0_01363.1_g00004.1, Rsa1.0_00724.1_g00001.1, Rsa1.0_00639.1_g00003.1, Rsa1.0_01097.1_g00007.1, Rsa1.0_00192.1_g00018.1, Rsa1.0_01987.1_g00004.1,
Rsa1.0_01261.1_g00002.1, Rsa1.0_00111.1_g00045.1, Rsa1.0_05109.1_g00001.1, Rsa1.0_00039.1_g00050.1, Rsa1.0_00457.1_g00008.1, Rsa1.0_00018.1_g00017.1, Rsa1.0_00108.1_g00074.1, Rsa1.0_01527.1_g00001.1, Rsa1.0_05130.1_g00004.1, Rsa1.0_00009.1_g00040.1, Rsa1.0_02426.1_g00003.1, Rsa1.0_00564.1_g00012.1, Rsa1.0_00689.1_g00003.1, Rsa1.0_00124.1_g00033.1, Rsa1.0_00632.1_g00007.1, Rsa1.0_03847.1_g00002.1, Rsa1.0_00648.1_g00008.1, Rsa1.0_00107.1_g00071.1, Rsa1.0_00251.1_g00012.1, Rsa1.0_00027.1_g00041.1, Rsa1.0_02020.1_g00008.1, Rsa1.0_02553.1_g00004.1, Rsa1.0_00127.1_g00022.1, Rsa1.0_01991.1_g00005.1, Rsa1.0_01344.1_g00011.1,
Rsa1.0_05826.1_g00002.1, Rsa1.0_00253.1_g00001.1, Rsa1.0_01903.1_g00002.1, Rsa1.0_00067.1_g00053.1, Rsa1.0_00354.1_g00018.1, Rsa1.0_02641.1_g00004.1, Rsa1.0_03632.1_g00004.1, Rsa1.0_00437.1_g00013.1, Rsa1.0_02848.1_g00004.1, Rsa1.0_00038.1_g00022.1, Rsa1.0_00152.1_g00020.1, Rsa1.0_00743.1_g00010.1, Rsa1.0_00145.1_g00029.1, Rsa1.0_00531.1_g00003.1, Rsa1.0_03068.1_g00002.1, Rsa1.0_03187.1_g00002.1, Rsa1.0_00612.1_g00014.1, Rsa1.0_00251.1_g00034.1, Rsa1.0_00466.1_g00010.1, Rsa1.0_00017.1_g00029.1, Rsa1.0_00018.1_g00005.1, Rsa1.0_00683.1_g00015.1, Rsa1.0_00805.1_g00007.1, Rsa1.0_00055.1_g00056.1, Rsa1.0_00179.1_g00003.1,
Rsa1.0_00006.1_g00025.1, Rsa1.0_01156.1_g00009.1, Rsa1.0_00978.1_g00009.1, Rsa1.0_03912.1_g00004.1, Rsa1.0_04396.1_g00003.1, Rsa1.0_02411.1_g00004.1, Rsa1.0_02295.1_g00008.1, Rsa1.0_00810.1_g00011.1, Rsa1.0_00387.1_g00020.1, Rsa1.0_00656.1_g00004.1, Rsa1.0_00162.1_g00004.1, Rsa1.0_03336.1_g00004.1, Rsa1.0_00437.1_g00012.1, Rsa1.0_03213.1_g00002.1, Rsa1.0_02608.1_g00001.1, Rsa1.0_00476.1_g00004.1, Rsa1.0_00555.1_g00001.1, Rsa1.0_00661.1_g00007.1, Rsa1.0_00950.1_g00011.1, Rsa1.0_01219.1_g00009.1, Rsa1.0_00364.1_g00001.1, Rsa1.0_05412.1_g00001.1, Rsa1.0_00256.1_g00010.1, Rsa1.0_02197.1_g00003.1, Rsa1.0_00467.1_g00020.1,
Rsa1.0_05541.1_g00002.1, Rsa1.0_00064.1_g00012.1, Rsa1.0_00264.1_g00017.1, Rsa1.0_00449.1_g00007.1, Rsa1.0_04805.1_g00001.1, Rsa1.0_00383.1_g00036.1, Rsa1.0_02104.1_g00001.1, Rsa1.0_01245.1_g00007.1, Rsa1.0_00236.1_g00003.1, Rsa1.0_00190.1_g00022.1, Rsa1.0_00713.1_g00009.1, Rsa1.0_00341.1_g00005.1, Rsa1.0_01509.1_g00007.1, Rsa1.0_00131.1_g00037.1, Rsa1.0_04061.1_g00002.1, Rsa1.0_03280.1_g00005.1, Rsa1.0_00657.1_g00018.1, Rsa1.0_00154.1_g00018.1, Rsa1.0_06009.1_g00003.1, Rsa1.0_00557.1_g00005.1, Rsa1.0_06154.1_g00001.1, Rsa1.0_01145.1_g00003.1, Rsa1.0_06762.1_g00001.1, Rsa1.0_00074.1_g00020.1, Rsa1.0_05827.1_g00001.1,
Rsa1.0_04318.1_g00002.1, Rsa1.0_00392.1_g00009.1, Rsa1.0_02223.1_g00003.1, Rsa1.0_00172.1_g00001.1, Rsa1.0_01733.1_g00002.1, Rsa1.0_00429.1_g00009.1, Rsa1.0_00453.1_g00009.1, Rsa1.0_05110.1_g00001.1, Rsa1.0_05550.1_g00001.1, Rsa1.0_06344.1_g00003.1, Rsa1.0_00453.1_g00010.1, Rsa1.0_00382.1_g00030.1, Rsa1.0_05648.1_g00002.1, Rsa1.0_01525.1_g00007.1, Rsa1.0_00217.1_g00014.1, Rsa1.0_00254.1_g00005.1, Rsa1.0_02356.1_g00002.1, Rsa1.0_01667.1_g00002.1, Rsa1.0_02748.1_g00001.1, Rsa1.0_00213.1_g00019.1, Rsa1.0_01534.1_g00007.1, Rsa1.0_01502.1_g00008.1, Rsa1.0_00503.1_g00011.1, Rsa1.0_03093.1_g00003.1, Rsa1.0_03039.1_g00003.1,
Rsa1.0_00116.1_g00028.1, Rsa1.0_01149.1_g00018.1, Rsa1.0_00018.1_g00002.1, Rsa1.0_00533.1_g00004.1, Rsa1.0_01537.1_g00001.1, Rsa1.0_01077.1_g00010.1, Rsa1.0_00762.1_g00010.1, Rsa1.0_02605.1_g00001.1, Rsa1.0_00639.1_g00002.1, Rsa1.0_01039.1_g00011.1, Rsa1.0_00082.1_g00001.1, Rsa1.0_00145.1_g00022.1, Rsa1.0_00712.1_g00011.1, Rsa1.0_00058.1_g00001.1, Rsa1.0_00088.1_g00035.1, Rsa1.0_01657.1_g00002.1, Rsa1.0_02651.1_g00003.1, Rsa1.0_02991.1_g00008.1, Rsa1.0_00122.1_g00034.1, Rsa1.0_05026.1_g00005.1, Rsa1.0_01573.1_g00006.1, Rsa1.0_01306.1_g00007.1, Rsa1.0_02204.1_g00010.1, Rsa1.0_01954.1_g00003.1, Rsa1.0_01528.1_g00001.1,
Rsa1.0_00322.1_g00014.1, Rsa1.0_00051.1_g00022.1, Rsa1.0_01883.1_g00008.1, Rsa1.0_00375.1_g00012.1, Rsa1.0_00004.1_g00030.1, Rsa1.0_01110.1_g00006.1, Rsa1.0_06950.1_g00002.1, Rsa1.0_00078.1_g00007.1, Rsa1.0_02367.1_g00001.1, Rsa1.0_00336.1_g00029.1, Rsa1.0_00920.1_g00018.1, Rsa1.0_03399.1_g00004.1, Rsa1.0_00303.1_g00004.1, Rsa1.0_01285.1_g00002.1, Rsa1.0_02326.1_g00003.1, Rsa1.0_02369.1_g00003.1, Rsa1.0_02477.1_g00004.1, Rsa1.0_00612.1_g00015.1, Rsa1.0_01595.1_g00006.1, Rsa1.0_00170.1_g00017.1, Rsa1.0_02889.1_g00003.1, Rsa1.0_00055.1_g00027.1, Rsa1.0_00936.1_g00012.1, Rsa1.0_00486.1_g00012.1, Rsa1.0_00001.1_g00072.1,
Rsa1.0_00252.1_g00017.1, Rsa1.0_01981.1_g00006.1, Rsa1.0_02356.1_g00006.1, Rsa1.0_00118.1_g00013.1, Rsa1.0_00211.1_g00027.1, Rsa1.0_00040.1_g00048.1, Rsa1.0_01420.1_g00003.1, Rsa1.0_01145.1_g00004.1, Rsa1.0_00009.1_g00044.1, Rsa1.0_01376.1_g00009.1, Rsa1.0_00734.1_g00004.1, Rsa1.0_04236.1_g00006.1, Rsa1.0_00449.1_g00012.1, Rsa1.0_00001.1_g00004.1, Rsa1.0_00016.1_g00099.1, Rsa1.0_04565.1_g00001.1, Rsa1.0_00213.1_g00007.1, Rsa1.0_00116.1_g00002.1, Rsa1.0_05177.1_g00004.1, Rsa1.0_00142.1_g00004.1, Rsa1.0_00009.1_g00056.1, Rsa1.0_06516.1_g00002.1, Rsa1.0_00016.1_g00062.1, Rsa1.0_02888.1_g00003.1, Rsa1.0_00989.1_g00003.1
